# Igfbp7
Organism: Rattus norvegicus (translated from human by orthology)
Identifier: F1M9B2

Regulation collected from pathway and interaction resources:
A0A0G2JSI8 regulates transcription of Igfbp7 [HTRIdb; PMID 20610535]
Binding partners, no direction known: A0A8I5ZU27 [HPRD, SPIKE; PMID 12847218, 16713569]; Chmp3 [HPRD, Lit-BM-17; PMID 11549700]; Igf1 [BioGRID, HINT, HPRD; PMID 14521955, 8939990]